Pathway: Cysteine and methionine metabolism - Pongo pygmaeus (Bornean orangutan)
KEGG pathway ppyg00270
Organism: Pongo pygmaeus (Bornean orangutan) (Eukaryotes > Animals > Mammals > Primates)
Projected from a reference pathway through KEGG orthologs, so not all of it need apply to this organism.
Class: Metabolism > Amino acid metabolism

Cysteine and methionine are sulfur-containing amino acids. Cysteine is synthesized from serine through different pathways in different organism groups. In bacteria and plants, cysteine is converted from serine (via acetylserine) by transfer of hydrogen sulfide. In animals, methionine-derived homocysteine is used as sulfur source and its condensation product with serine (cystathionine) is converted to cysteine. Cysteine is metabolized to pyruvate in multiple routes. Methionine is an essential amino acid, which animals cannot synthesize. In bacteria and plants, methionine is synthesized from aspartate. S-Adenosylmethionine (SAM), synthesized from methionine and ATP, is a methyl group donor in many important transfer reactions including DNA methylation for regulation of gene expression. SAM may also be used to regenerate methionine in the methionine salvage pathway.

## Methionine salvage pathway (module M00034, complete in this genome)
1) L-Methionine => S-Adenosyl-L-methionine. Orthophosphate + Diphosphate + S-Adenosyl-L-methionine <=> ATP + L-Methionine + H2O (R00177, EC 2.5.1.6). Catalysed by S-adenosylmethionine synthetase: MAT2A (129030259), MAT2B (129036359), MAT1A (129045244).
2) S-Adenosyl-L-methionine => S-Adenosylmethioninamine. S-Adenosyl-L-methionine + H+ <=> S-Adenosylmethioninamine + CO2 (R00178, EC 4.1.1.50). Catalysed by S-adenosylmethionine decarboxylase: AMD1 (129039636).
3) S-Adenosylmethioninamine => 5'-Methylthioadenosine. S-Adenosylmethioninamine + Putrescine <=> 5'-Methylthioadenosine + Spermidine (R01920, EC 2.5.1.16). Catalysed by spermidine synthase: SRM (129008033).
4) 5'-Methylthioadenosine => 5-Methylthio-D-ribose. Reaction R01401. No gene is listed for this step.
5) 5-Methylthio-D-ribose => S-Methyl-5-thio-D-ribose 1-phosphate. Reaction R04143. No gene is listed for this step.
- Alternative to steps 4-5: 5'-Methylthioadenosine => S-Methyl-5-thio-D-ribose 1-phosphate. 5'-Methylthioadenosine + Orthophosphate <=> Adenine + S-Methyl-5-thio-D-ribose 1-phosphate (R01402, EC 2.4.2.28). Catalysed by 5'-methylthioadenosine phosphorylase: MTAP (129043711); purine-nucleoside/S-methyl-5'-thioadenosine phosphorylase / adenosine deaminase: LACC1 (129011802).
6) S-Methyl-5-thio-D-ribose 1-phosphate <=> S-Methyl-5-thio-D-ribulose 1-phosphate (R04420, EC 5.3.1.23). Catalysed by methylthioribose-1-phosphate isomerase: MRI1 (129020202).
7) S-Methyl-5-thio-D-ribulose 1-phosphate => 2,3-Diketo-5-methylthiopentyl-1-phosphate. S-Methyl-5-thio-D-ribulose 1-phosphate <=> 2,3-Diketo-5-methylthiopentyl-1-phosphate + H2O (R07392, EC 4.2.1.109). Catalysed by methylthioribulose-1-phosphate dehydratase: APIP (129007541), 129044238.
8) 2,3-Diketo-5-methylthiopentyl-1-phosphate => 2-Hydroxy-3-keto-5-methylthiopentenyl-1-phosphate. Reaction R07393. No gene is listed for this step.
9) 2-Hydroxy-3-keto-5-methylthiopentenyl-1-phosphate => 1,2-Dihydroxy-5-(methylthio)pent-1-en-3-one. Reaction R07394. No gene is listed for this step.
- Alternative to steps 8-9: 2,3-Diketo-5-methylthiopentyl-1-phosphate => 1,2-Dihydroxy-5-(methylthio)pent-1-en-3-one. 2,3-Diketo-5-methylthiopentyl-1-phosphate + H2O <=> 1,2-Dihydroxy-5-(methylthio)pent-1-en-3-one + Orthophosphate (R07395, EC 3.1.3.77). Catalysed by enolase-phosphatase E1: ENOPH1 (129034901).
10) 1,2-Dihydroxy-5-(methylthio)pent-1-en-3-one => 4-Methylthio-2-oxobutanoic acid. 1,2-Dihydroxy-5-(methylthio)pent-1-en-3-one + Oxygen <=> 4-Methylthio-2-oxobutanoic acid + Formate (R07364, EC 1.13.11.54). Catalysed by 1,2-dihydroxy-3-keto-5-methylthiopentene dioxygenase: ADI1 (129030836).
11) 4-Methylthio-2-oxobutanoic acid => L-Methionine. 4-Methylthio-2-oxobutanoic acid + L-Glutamate <=> L-Methionine + 2-Oxoglutarate (R07396, EC 2.6.1.5). Catalysed by tyrosine aminotransferase: TAT (129015384).

## Methionine degradation (module M00035, complete in this genome)
1) L-Methionine => S-Adenosyl-L-methionine. Reaction R00177 (MAT2A, MAT2B, MAT1A), as in step 1 of module M00034.
2) S-Adenosyl-L-methionine => S-Adenosyl-L-homocysteine. S-Adenosyl-L-methionine + DNA cytosine <=> S-Adenosyl-L-homocysteine + 5-Methylcytosine in DNA (R04858, EC 2.1.1.37). Catalysed by DNA (cytosine-5)-methyltransferase 1: DNMT1 (129019332); DNA (cytosine-5)-methyltransferase 3: DNMT3A (129030052).
3) S-Adenosyl-L-homocysteine => L-Homocysteine. S-Adenosyl-L-homocysteine + H2O <=> Adenosine + L-Homocysteine (R00192, EC 3.13.2.1). Catalysed by adenosylhomocysteinase: AHCY (129021742), 129031546, AHCYL1 (129039024), AHCYL2 (129041724).
4) L-Serine + L-Homocysteine => L-Cystathionine. L-Serine + L-Homocysteine <=> L-Cystathionine + H2O (R01290, EC 4.2.1.22). Catalysed by cystathionine beta-synthase: CBS (129022620).

## Further reactions
- L-Cystathionine => L-Homocysteine. L-Cystathionine + H2O <=> L-Homocysteine + Ammonia + Pyruvate (R01286, EC 4.4.1.13). Catalysed by kynurenine---oxoglutarate transaminase / cysteine-S-conjugate beta-lyase / glutamine---phenylpyruvate transaminase: KYAT3 (129031266), KYAT1 (129043890).
- L-Homocysteine => L-Methionine. 5-Methyltetrahydrofolate + L-Homocysteine <=> Tetrahydrofolate + L-Methionine (R00946, EC 2.1.1.13). Catalysed by 5-methyltetrahydrofolate--homocysteine methyltransferase: MTR (129023600).
- L-Cystathionine <=> L-Cysteine. L-Cystathionine + H2O <=> L-Cysteine + Ammonia + 2-Oxobutanoate (R01001, EC 4.4.1.1). Catalysed by cystathionine gamma-lyase: CTH (129033836).
- 4-Methylthio-2-oxobutanoic acid => L-Methionine. L-Methionine + H2O + Oxygen <=> 4-Methylthio-2-oxobutanoic acid + Ammonia + Hydrogen peroxide (R00648, EC 1.4.3.2). Catalysed by L-amino-acid oxidase: IL4I1 (129020473).
- S-Adenosyl-L-methionine => S-Adenosyl-L-homocysteine. S-Adenosyl-L-methionine + Glycine <=> S-Adenosyl-L-homocysteine + Sarcosine (R00367, EC 2.1.1.20). Catalysed by glycine N-methyltransferase: GNMT (129039544).
- S-Adenosylmethioninamine => 5'-Methylthioadenosine. S-Adenosylmethioninamine + Spermidine <=> 5'-Methylthioadenosine + Spermine (R02869, EC 2.5.1.22). Catalysed by spermine synthase: SMS (129024637), 129038886.
- 1,2-Dihydroxy-5-(methylthio)pent-1-en-3-one => 3-(Methylthio)propanoate. 1,2-Dihydroxy-5-(methylthio)pent-1-en-3-one + Oxygen <=> 3-(Methylthio)propanoate + Formate + CO (R07363, EC 1.13.11.53). Catalysed by 1,2-dihydroxy-3-keto-5-methylthiopentene dioxygenase: ADI1.
- L-Homocysteine => L-Methionine. Betaine + L-Homocysteine <=> N,N-Dimethylglycine + L-Methionine (R02821, EC 2.1.1.5). Catalysed by betaine-homocysteine S-methyltransferase: BHMT (129037511).
- L-Homocysteine => L-Methionine. S-Methyl-L-methionine + L-Homocysteine <=> 2 L-Methionine (R11063, EC 2.1.1.10). Catalysed by homocysteine S-methyltransferase: BHMT2 (129036719).
- 2-Oxobutanoate <=> (S)-2-Aminobutanoate. (S)-2-Aminobutanoate + 2-Oxoglutarate <=> 2-Oxobutanoate + L-Glutamate (R10991, EC 2.6.1.42). Catalysed by branched-chain amino acid aminotransferase: BCAT1 (129009712), BCAT2 (129021132).
- (S)-2-Aminobutanoate => gamma-L-Glutamyl-L-2-aminobutyrate. ATP + L-Glutamate + (S)-2-Aminobutanoate <=> ADP + Orthophosphate + gamma-L-Glutamyl-L-2-aminobutyrate (R10993, EC 6.3.2.2). Catalysed by glutamate---cysteine ligase catalytic subunit: GCLC (129039630); glutamate---cysteine ligase regulatory subunit: GCLM (129030511).
- gamma-L-Glutamyl-L-2-aminobutyrate => Ophthalmate. ATP + gamma-L-Glutamyl-L-2-aminobutyrate + Glycine <=> ADP + Orthophosphate + Ophthalmate (R10994, EC 6.3.2.3). Catalysed by glutathione synthase: GSS (129021418).
- 2-Oxobutanoate <=> (S)-2-Aminobutanoate. L-Alanine + 2-Oxobutanoate <=> Pyruvate + (S)-2-Aminobutanoate (R10992, EC 2.6.1.44). Catalysed by alanine-glyoxylate transaminase / (R)-3-amino-2-methylpropionate-pyruvate transaminase: AGXT2 (129036092).
- L-Cysteine <=> Pyruvate. L-Cysteine + H2O <=> Hydrogen sulfide + Pyruvate + Ammonia (R00782, EC 4.4.1.1, 4.4.1.13). Catalysed by kynurenine---oxoglutarate transaminase / cysteine-S-conjugate beta-lyase / glutamine---phenylpyruvate transaminase: KYAT3, KYAT1; cystathionine gamma-lyase: CTH.
- L-Cysteine => 3-Sulfino-L-alanine. L-Cysteine + Oxygen <=> 3-Sulfino-L-alanine (R00893, EC 1.13.11.20). Catalysed by cysteine dioxygenase: CDO1 (129036854).
- 3-Sulfino-L-alanine => 3-Sulfinylpyruvate. 3-Sulfino-L-alanine + 2-Oxoglutarate <=> 3-Sulfinylpyruvate + L-Glutamate (R02619, EC 2.6.1.1). Catalysed by aspartate aminotransferase, cytoplasmic: GOT1L1 (129042493), GOT1 (129045246); aspartate aminotransferase, mitochondrial: GOT2 (129015268).
- L-Cysteine <=> Mercaptopyruvate. L-Cysteine + 2-Oxoglutarate <=> Mercaptopyruvate + L-Glutamate (R00895, EC 2.6.1.3). Catalysed by cysteine transaminase: 129009886, 129030036, CISD1 (129045236).
- Mercaptopyruvate => 3-Mercaptolactate. 3-Mercaptolactate + NAD+ <=> Mercaptopyruvate + NADH + H+ (R03104, EC 1.1.1.27). Catalysed by L-lactate dehydrogenase: LDHAL6A (129007660), 129007679, LDHC (129007752), LDHB (129009955), 129010313, LDHAL6B (129014165), 129044265, 129045087.
- Mercaptopyruvate => Pyruvate. Mercaptopyruvate + Thioredoxin <=> Hydrogen sulfide + Pyruvate + Thioredoxin disulfide (R03105, EC 2.8.1.2). Catalysed by thiosulfate/3-mercaptopyruvate sulfurtransferase: MPST (129023199), TST (129023200).
- L-Cysteine <=> Mercaptopyruvate. L-Cysteine + 2-Oxoglutarate <=> Mercaptopyruvate + Glutamate (R00896, EC 2.6.1.1). Catalysed by aspartate aminotransferase, cytoplasmic: GOT1L1, GOT1; aspartate aminotransferase, mitochondrial: GOT2.
- L-Cysteate <=> 3-Sulfopyruvate. L-Cysteate + 2-Oxoglutarate <=> 3-Sulfopyruvate + L-Glutamate (R02433, EC 2.6.1.1). Catalysed by aspartate aminotransferase, cytoplasmic: GOT1L1, GOT1; aspartate aminotransferase, mitochondrial: GOT2.
- L-Cystine => Thiocysteine. L-Cystine + H2O <=> Pyruvate + Ammonia + Thiocysteine (R02408, EC 4.4.1.1, 4.4.1.13). Catalysed by kynurenine---oxoglutarate transaminase / cysteine-S-conjugate beta-lyase / glutamine---phenylpyruvate transaminase: KYAT3, KYAT1; cystathionine gamma-lyase: CTH.
- L-Serine => Dehydroalanine. L-Serine <=> Dehydroalanine + H2O (R00590, EC 4.3.1.17). Catalysed by L-serine/L-threonine ammonia-lyase: SDS (129010063), SDSL (129010064).
- O-Phospho-L-serine <=> 3-Phosphonooxypyruvate. O-Phospho-L-serine + 2-Oxoglutarate <=> 3-Phosphonooxypyruvate + L-Glutamate (R04173, EC 2.6.1.52). Catalysed by phosphoserine aminotransferase: 129032950, 129043923, PSAT1 (129044244).
- 3-Phosphonooxypyruvate <=> 3-Phospho-D-glycerate. 3-Phospho-D-glycerate + NAD+ <=> 3-Phosphonooxypyruvate + NADH + H+ (R01513, EC 1.1.1.95). Catalysed by D-3-phosphoglycerate dehydrogenase / 2-oxoglutarate reductase: PHGDH (129015859).
- (2R)-3-Sulfolactate <=> 3-Sulfopyruvate. (2R)-3-Sulfolactate + NAD+ <=> 3-Sulfopyruvate + NADH + H+ (R07136, EC 1.1.1.37). Catalysed by malate dehydrogenase: MDH1 (129030153); malate dehydrogenase: MDH2 (129041194).

## Modules complete in this genome
- Methionine degradation (M00035)
- Methionine salvage pathway (M00034)
- Cysteine biosynthesis, homocysteine + serine => cysteine (M00338)
